# Yersinia pestis M2085

Carbohydrate-active enzymes of this genome, by CAZy family (locus or protein name [GenBank protein]).
Taxonomy ID: 632
Lineage: cellular organisms; Bacteria; Pseudomonadati; Pseudomonadota; Gammaproteobacteria; Enterobacterales; Yersiniaceae; Yersinia; Yersinia pseudotuberculosis complex
Glycoside Hydrolases (GH) in 39 proteins; GlycosylTransferases (GT) in 36 proteins; Polysaccharide Lyases (PL) in 7 proteins; Carbohydrate Esterases (CE) in 6 proteins; Auxiliary Activitys (AA) in 1 proteins; Carbohydrate-Binding Modules (CBM) in 9 proteins

GH1 (1): ISU62_13715 [QPB00188.1]
GH2 (1): ISU62_08155 [QPB02813.1]
GH3 (3): ISU62_04850 [QPB02226.1]; ISU62_07970 (NagZ) [QPB02779.1]; ISU62_02960 [QPB01894.1]
GH4 (1): ISU62_00470 [QPB01463.1]
GH5 (1): ISU62_03615 [QPB02013.1]
GH8 (1): ISU62_19605 (BcsZ) (fragment) [QPB01203.1]
GH13 (2): ISU62_01570 (TreC) [QPB01655.1]; ISU62_00085 [QPB01389.1]
GH23 (4): ISU62_05740 (MltF) [QPB02378.1]; ISU62_15865 (MltC) [QPB00560.1]; ISU62_02145 (SltY) [QPB01750.1]; ISU62_09515 [QPB03055.1]
GH23+CBM50+CBM50 (1): ISU62_14620 (MltD) [QPB00343.1]
GH24 (1): ISU62_11170 [QPA99748.1]
GH31 (1): ISU62_15295 [QPB00460.1]
GH36 (1): ISU62_13050 [QPB00065.1]
GH42 (1): ISU62_15315 [QPB00464.1]
GH53 (1): ISU62_15320 [QPB00465.1]
GH73 (1): ISU62_12645 (FlgJ) [QPA99995.1]
GH77 (1): ISU62_00275 (MalQ) [QPB01425.1]
GH94 (1): ISU62_02930 [QPB01888.1]
GH102 (1): ISU62_14925 (MltA) [QPB00396.1]
GH103 (2): ISU62_06795 (MltB) [QPB02567.1]; ISU62_11255 [QPA99764.1]
GH105 (1): ISU62_15255 [QPB00452.1]
GH130 (1): ISU62_07690 [QPB02727.1]
GH154 (1): ISU62_15270 [QPB00455.1]
GH192 (1): ISU62_02920 [QPB01886.1]
GHnc (5): ISU62_15925 [QPB00569.1]; ISU62_15950 [QPB00573.1]; ISU62_09035 [QPB02968.1]; ISU62_09050 [QPB02970.1]; ISU62_07915 (MltG) [QPB02769.1]
GT1 (1): ISU62_11735 [QPA99848.1]
GT2 (7): ISU62_09600 (ArnC) [QPB03068.1]; ISU62_11895 [QPA99873.1]; ISU62_00560 [QPB01481.1]; ISU62_04615 [QPB02183.1]; ISU62_20135 [QPB01290.1]; ISU62_04580 [QPB02178.1]; ISU62_11745 [QPA99850.1]
GT4 (2): ISU62_04585 [QPB02179.1]; ISU62_04595 [QPB02180.1]
GT5 (1): ISU62_19310 (GlgA) [QPB01154.1]
GT9 (4): ISU62_20125 (RfaC) [QPB01289.1]; ISU62_20120 (RfaF) [QPB01288.1]; ISU62_00555 [QPB01480.1]; ISU62_01975 (RfaQ) [QPB01723.1]
GT19 (1): ISU62_14755 (LpxB) [QPB00362.1]
GT25 (1): ISU62_08580 [QPB02888.1]
GT26 (1): ISU62_18895 (RffM) [QPB01087.1]
GT28 (1): ISU62_02645 (MurG) [QPB01839.1]
GT30 (1): ISU62_20130 (WaaA) [QPB03382.1]
GT35 (3): ISU62_00265 (fragment) [QPB01423.1]; ISU62_19305 (GlgP) [QPB01153.1]; ISU62_00270 (MalP) (fragment) [QPB01424.1]
GT41 (1): ISU62_03940 [QPB02064.1]
GT51 (4): ISU62_00365 (MrcA) [QPB01443.1]; ISU62_01775 (MtgA) [QPB01691.1]; ISU62_16735 (MrcB) [QPB00712.1]; ISU62_04925 (PbpC) [QPB03221.2]
GT56 (1): ISU62_18905 [QPB01089.1]
GT60 (1): ISU62_06820 [QPB02572.1]
GT83 (1): ISU62_09615 (ArnT) [QPB03070.1]
GT108 (1): ISU62_07695 [QPB02728.1]
GT119 (2): ISU62_02640 (FtsW) [QPB01838.1]; ISU62_05080 (MrdB) [QPB02265.1]
GT120 (1): ISU62_18900 (WzyE) [QPB01088.1]
GT121 (1): ISU62_01980 [QPB01724.1]
PL2 (2): ISU62_19590 [QPB01200.1]; ISU62_13180 [QPB00090.1]
PL8 (1): ISU62_15185 [QPB00441.1]
PL17 (1): ISU62_17135 [QPB00784.1]
PL22 (1): ISU62_13230 (OgL) [QPB00100.1]
PL38 (2): ISU62_17105 [QPB00778.1]; ISU62_17130 [QPB00783.1]
CE4 (1): ISU62_14580 (fragment) [QPB00338.1]
CE4+GH153 (1): ISU62_11900 (PgaB) [QPA99874.1]
CE8 (1): ISU62_02010 [QPB01730.1]
CE9 (2): ISU62_15245 (NagA) [QPB00451.1]; ISU62_05220 (NagA) [QPB02286.1]
CE11 (1): ISU62_02675 (LpxC) [QPB03198.1]
AA10 (1): ISU62_04030 [QPB02081.1]
CBM12 (1): ISU62_17855 [QPB00912.1]
CBM32 (1): ISU62_19585 [QPB01199.1]
CBM34+GH13 (1): ISU62_04140 (MalZ) [QPB02100.1]
CBM48+GH13 (2): ISU62_19325 (GlgB) [QPB01156.1]; ISU62_19320 (GlgX) [QPB01155.1]
CBM50 (2): ISU62_11355 (MepM) [QPA99782.1]; ISU62_16535 (NlpD) [QPB00674.1]
CBM50+CBM50 (1): ISU62_17555 (AmiB) [QPB00861.1]